MapMan bin: Protein modification > targeting peptide maturation > endomembrane system > SPC endoplasmic signal peptidase complex
Species: Oropetium thomaeum
Database: MapMan bin assignment (PLAZA 5.0)
Identifier: 18.11.1.1
Parent bin: Protein modification > targeting peptide maturation > endomembrane system
Child terms with annotated genes: Protein modification > targeting peptide maturation > endomembrane system > SPC endoplasmic signal peptidase complex > catalytic component SEC11 (4); Protein modification > targeting peptide maturation > endomembrane system > SPC endoplasmic signal peptidase complex > component SPCs1 (1); Protein modification > targeting peptide maturation > endomembrane system > SPC endoplasmic signal peptidase complex > component SPCs2 (2); Protein modification > targeting peptide maturation > endomembrane system > SPC endoplasmic signal peptidase complex > component SPCs3 (2)

Protein modification > targeting peptide maturation > endomembrane system > SPC endoplasmic signal peptidase complex > catalytic component SEC11 (4):
Ot_Chr1_g04726, Ot_Chr2_gn33134, Ot_Chr3_gn33863, Ot_Chr5_gn35981

Protein modification > targeting peptide maturation > endomembrane system > SPC endoplasmic signal peptidase complex > component SPCs1 (1):
Ot_Chr10_g26460

Protein modification > targeting peptide maturation > endomembrane system > SPC endoplasmic signal peptidase complex > component SPCs2 (2):
Ot_Chr6_g20777, Ot_Chr6_gn36796

Protein modification > targeting peptide maturation > endomembrane system > SPC endoplasmic signal peptidase complex > component SPCs3 (2):
Ot_Chr2_g06435 Ot_Chr3_g07026
